Organism: Chenopodium quinoa. Proteins placed by automatic annotation (unreviewed entries).

Member: phosphoenolpyruvate carboxykinase (ATP) (EC 4.1.1.49). Genes: AUR62002082 (A0A803KSS4), LOC110713391 (A0A803L1Z0), AUR62032871 (A0A803MNM0)
  oxaloacetate + ATP = phosphoenolpyruvate + ADP + CO2 [RHEA:18617]

Pathway: gluconeogenesis (carbohydrate biosynthesis) in Chenopodium quinoa.
